One subsystem of AGORA2 Olsenella uli DSM 7084, a genome-scale metabolic model of Olsenella uli DSM 7084, version 2.01: 11 reactions and 9 genes.
Reactions are grouped by the subsystem they have in other AGORA2 strains.

- N6-(1,2-Dicarboxyethyl)-AMP <-> AMP + Fumarate in the cytoplasm. adenylsuccinate lyase (EC 4.3.2.2), encoded by 633147.4.peg.1783. Rhea 16856; KEGG R01083; MetaNetX MNXR95493.
- (S)-2-[5-Amino-1-(5-phospho-D-ribosyl)imidazole-4-carboxamido]succinate <-> 5-Amino-1-(5-Phospho-D-ribosyl)imidazole-4-carboxamide + Fumarate in the cytoplasm. adenylosuccinate lyase (EC 4.3.2.2), encoded by 633147.4.peg.1783. MetaNetX MNXR95494.
- 10-Formyltetrahydrofolate + 5-Amino-1-(5-Phospho-D-ribosyl)imidazole-4-carboxamide <-> 5-Formamido-1-(5-phospho-D-ribosyl)imidazole-4-carboxamide + 5,6,7,8-Tetrahydrofolate in the cytoplasm. Phosphoribosylaminoimidazolecarboxamide Formyltransferase (EC 2.1.2.3), encoded by 633147.4.334_12.peg. Rhea 22195; KEGG R04560; MetaNetX MNXR95639.
- H2O + IMP <-> 5-Formamido-1-(5-phospho-D-ribosyl)imidazole-4-carboxamide in the cytoplasm. IMP Cyclohydrolase (EC 2.1.2.3, 3.5.4.10), encoded by 633147.4.334_12.peg. Rhea 18448; KEGG R01127; MetaNetX MNXR100783.
- L-glutamine + H2O + 5-Phospho-alpha-D-ribose 1-diphosphate -> L-glutamate + Diphosphate + 5-Phospho-beta-D-ribosylamine in the cytoplasm. Glutamine Phosphoribosyldiphosphate Amidotransferase (EC 2.4.2.14), encoded by 633147.4.35.peg. Rhea 14908; KEGG R01072; MetaNetX MNXR100287.
- ATP + Glycine + 5-Phospho-beta-D-ribosylamine -> ADP + N1-(5-Phospho-D-ribosyl)glycinamide + H+ + phosphate in the cytoplasm. phosphoribosylglycinamide synthetase (EC 6.3.4.13), encoded by 633147.4.29.peg. MetaNetX MNXR69784.
- 10-Formyltetrahydrofolate + N1-(5-Phospho-D-ribosyl)glycinamide -> N2-Formyl-N1-(5-phospho-D-ribosyl)glycinamide + H+ + 5,6,7,8-Tetrahydrofolate in the cytoplasm. phosphoribosylglycinamide formyltransferase, irreversible (EC 2.1.2.2), encoded by 633147.4.37_3.peg. MetaNetX MNXR2551.
- ATP + N2-Formyl-N1-(5-phospho-D-ribosyl)glycinamide + L-glutamine + H2O -> ADP + 2-(Formamido)-N1-(5-phospho-D-ribosyl)acetamidine + L-glutamate + H+ + phosphate in the cytoplasm. Phosphoribosylformylglycinamidine Synthase (EC 6.3.5.3), encoded by 633147.4.1573_5_6.peg or 633147.4.1573_5_6.peg. MetaNetX MNXR103165.
- ATP + 2-(Formamido)-N1-(5-phospho-D-ribosyl)acetamidine -> ADP + 5-amino-1-(5-phospho-D-ribosyl)imidazole + 2 H+ + phosphate in the cytoplasm. phosphoribosylaminoimidazole synthase (EC 6.3.3.1), encoded by 633147.4.36_8.peg. MetaNetX MNXR103157.
- 5-amino-1-(5-phospho-D-ribosyl)imidazole + ATP + Bicarbonate -> 5-amino-1-(5-phospho-D-ribosyl)imidazole-4-carboxylate + ADP + H+ + phosphate in the cytoplasm. Phosphoribosylaminoimidazole carboxylase (EC 4.1.1.21), encoded by 633147.4.33_22.peg. MetaNetX MNXR79878.
- 5-amino-1-(5-phospho-D-ribosyl)imidazole-4-carboxylate + L-aspartate + ATP -> (S)-2-[5-Amino-1-(5-phospho-D-ribosyl)imidazole-4-carboxamido]succinate + ADP + H+ + phosphate in the cytoplasm. phosphoribosylaminoimidazolesuccinocarboxamide synthase (EC 6.3.2.6), encoded by 633147.4.1779_10.peg. MetaNetX MNXR103158.

Genes: 633147.4.peg.1783, 633147.4.334_12.peg, 633147.4.33_22.peg, 633147.4.37_3.peg, 633147.4.35.peg, 633147.4.29.peg, 633147.4.36_8.peg, 633147.4.1779_10.peg, 633147.4.1573_5_6.peg

Subsystem: Purine synthesis